Organism: Caenorhabditis remanei. Proteins placed by automatic annotation (unreviewed entries).

Sub-pathway: (S)-3-hydroxy-3-methylglutaryl-CoA from 3-isovaleryl-CoA
Step 1 of 3: isovaleryl-CoA dehydrogenase (EC 1.3.8.4); short-chain acyl-CoA dehydrogenase (EC 1.3.8.1). Genes: CRE_13526 (E3MR47)
  3-methylbutanoyl-CoA + oxidized [electron-transfer flavoprotein] + H(+) = 3-methylbut-2-enoyl-CoA + reduced [electron-transfer flavoprotein] [RHEA:12276]
  pentanoyl-CoA + oxidized [electron-transfer flavoprotein] + H(+) = (2E)-pentenoyl-CoA + reduced [electron-transfer flavoprotein] [RHEA:43456]
  hexanoyl-CoA + oxidized [electron-transfer flavoprotein] + H(+) = (2E)-hexenoyl-CoA + reduced [electron-transfer flavoprotein] [RHEA:43464]
  butanoyl-CoA + oxidized [electron-transfer flavoprotein] + H(+) = (2E)-butenoyl-CoA + reduced [electron-transfer flavoprotein] [RHEA:24004]
Step 1 of 3: isovaleryl-CoA dehydrogenase (EC 1.3.8.4); short-chain acyl-CoA dehydrogenase (EC 1.3.8.1). Genes: Cre-ivd-1 (CRE_22236, E3NRT0)
  3-methylbutanoyl-CoA + oxidized [electron-transfer flavoprotein] + H(+) = 3-methylbut-2-enoyl-CoA + reduced [electron-transfer flavoprotein] [RHEA:12276]
  hexanoyl-CoA + oxidized [electron-transfer flavoprotein] + H(+) = (2E)-hexenoyl-CoA + reduced [electron-transfer flavoprotein] [RHEA:43464]
  butanoyl-CoA + oxidized [electron-transfer flavoprotein] + H(+) = (2E)-butenoyl-CoA + reduced [electron-transfer flavoprotein] [RHEA:24004]
  pentanoyl-CoA + oxidized [electron-transfer flavoprotein] + H(+) = (2E)-pentenoyl-CoA + reduced [electron-transfer flavoprotein] [RHEA:43456]
Step 1 of 3: isovaleryl-CoA dehydrogenase (EC 1.3.8.4); short-chain acyl-CoA dehydrogenase (EC 1.3.8.1). Genes: FL82_04393 (A0A261AH16)
  3-methylbutanoyl-CoA + oxidized [electron-transfer flavoprotein] + H(+) = 3-methylbut-2-enoyl-CoA + reduced [electron-transfer flavoprotein] [RHEA:12276]
  hexanoyl-CoA + oxidized [electron-transfer flavoprotein] + H(+) = (2E)-hexenoyl-CoA + reduced [electron-transfer flavoprotein] [RHEA:43464]
  pentanoyl-CoA + oxidized [electron-transfer flavoprotein] + H(+) = (2E)-pentenoyl-CoA + reduced [electron-transfer flavoprotein] [RHEA:43456]
  butanoyl-CoA + oxidized [electron-transfer flavoprotein] + H(+) = (2E)-butenoyl-CoA + reduced [electron-transfer flavoprotein] [RHEA:24004]
Step 2 of 3: methylcrotonoyl-CoA carboxylase (EC 6.4.1.4). Genes: CRE_29194 (E3NFY1), FL82_22108 (A0A260ZUJ5)
  3-methylbut-2-enoyl-CoA + hydrogencarbonate + ATP = 3-methyl-(2E)-glutaconyl-CoA + ADP + phosphate + H(+) [RHEA:13589]

Pathway: L-leucine degradation (amino-acid degradation) in Caenorhabditis remanei.
